Lysine biosynthesis in Cohnella candidum 18JY8-7

Genome GCF_003713065.1 (Bacilli); 8 of 12 orthologous groups present.

- MetL1, Aspartate kinase (COG0527; EC 2.7.2.4): EAV92_RS05300 (WP_123040097.1, 405 aa), EAV92_RS09860 (WP_123040922.1, 417 aa)
  L-aspartate + ATP = 4-phospho-L-aspartate + ADP
- Asd, Aspartate-semialdehyde dehydrogenase (COG0136; EC 1.2.1.11): EAV92_RS05295 (WP_123040096.1, 346 aa)
  L-aspartate 4-semialdehyde + phosphate + NADP(+) = 4-phospho-L-aspartate + NADPH + H(+)
- DapA, 4-hydroxy-tetrahydrodipicolinate synthase (COG0329; EC 4.3.3.7): EAV92_RS05305 (WP_123040098.1, 291 aa), EAV92_RS10760 (WP_123041085.1, 291 aa), EAV92_RS16155 (WP_123042059.1, 296 aa), EAV92_RS22740 (WP_123043196.1, 303 aa)
  L-aspartate 4-semialdehyde + pyruvate = (2S,4S)-4-hydroxy-2,3,4,5-tetrahydrodipicolinate + H2O + H(+)
- DapB, 4-hydroxy-tetrahydrodipicolinate reductase (COG0289; EC 1.17.1.8): EAV92_RS09020 (WP_123040773.1, 267 aa)
  (1) (S)-2,3,4,5-tetrahydrodipicolinate + NAD(+) + H2O = (2S,4S)-4-hydroxy-2,3,4,5-tetrahydrodipicolinate + NADH + H(+). (2) (S)-2,3,4,5-tetrahydrodipicolinate + NADP(+) + H2O = (2S,4S)-4-hydroxy-2,3,4,5-tetrahydrodipicolinate + NADPH + H(+)
- AbgB, N-acetyldiaminopimelate deacetylase (COG1473; EC 3.5.1.47): EAV92_RS04470 (WP_123039943.1, 391 aa), EAV92_RS13200 (WP_123041528.1, 391 aa), EAV92_RS15010 (WP_123041852.1, 399 aa)
  N-acetyl-(2S,6S)-2,6-diaminopimelate + H2O = (2S,6S)-2,6-diaminopimelate + acetate
- DapF, Diaminopimelate epimerase (COG0253; EC 5.1.1.7): EAV92_RS04535 (WP_123039954.1, 278 aa)
  (2S,6S)-2,6-diaminopimelate = meso-2,6-diaminopimelate
- LysA, Diaminopimelate decarboxylase (COG0019; EC 4.1.1.20): EAV92_RS09480 (WP_123040855.1, 443 aa)
  meso-2,6-diaminopimelate + H(+) = L-lysine + CO2
- ARO8, 2-aminoadipate aminotransferase (COG1167; EC 2.6.1.39): EAV92_RS07970 (WP_123040569.1, 467 aa), EAV92_RS13715 (WP_123041625.1, 376 aa), EAV92_RS14200 (WP_123041715.1, 398 aa), EAV92_RS15930 (WP_123042019.1, 472 aa), EAV92_RS18880 (WP_123042535.1, 459 aa)
  L-2-aminoadipate + 2-oxoglutarate = 2-oxoadipate + L-glutamate
Not found in this genome: DapD (COG2171), LysX (COG0189), Lys2b (COG3320), Saccharopine reductase (COG1748)
